Amino Acid Metabolism in Clostridium argentinense 89G
Subsystem of EMBL GEMs Clostridium argentinense 89G, a genome-scale metabolic model of Clostridium argentinense 89G. It holds 4 reactions and 3 genes.
The model file names no subsystems; reactions are grouped by the subsystem or pathway that their identifiers have in BiGG, VMH, KEGG or MetaCyc, so a group may be only a fragment of its pathway.

reaction | equation | compartment | EC | gene rule | PMID
Phenylacetate-CoA ligase (indoleacetate) | ATP + CoA + Indole 3 acetate → AMP + Diphosphate + S-2-(indol-3-yl)acetyl-CoA | cytosol | - | - | -
Pyridoxal-5-phosphate synthase | Glyceraldehyde 3-phosphate + L-Glutamine + Alpha-D-Ribose 5-phosphate → L-Glutamate + H+ + 3 H2O + Phosphate + Pyridoxal 5'-phosphate | cytosol | - | WP_039635329.1 and WP_039635330.1 | -
Ornithine transacetylase | N2-Acetyl-L-ornithine + L-Glutamate ⇌ N-Acetyl-L-glutamate + Ornithine | cytosol | 2.3.1.35 | WP_039630390.1 | -
Phosphoserine:homoserine phosphotransferase | L-Homoserine + O-Phospho-L-serine → O-Phospho-L-homoserine + L-Serine | cytosol | - | - | -

Genes: WP_039630390.1, WP_039635329.1, WP_039635330.1